NAD(+) biosynthesis in Lentzea alba

Class: Cofactor biosynthesis. Proteins placed by automatic annotation (unreviewed entries).

Sub-pathway: iminoaspartate from L-aspartate (oxidase route)
Step 1 of 1: L-aspartate oxidase (EC 1.4.3.16). Genes: G7043_00560 (A0A7C9VJK9)
  L-aspartate + O2 = iminosuccinate + H2O2 [RHEA:25876]

Sub-pathway: nicotinate D-ribonucleotide from nicotinate
Step 1 of 1: nicotinate phosphoribosyltransferase (EC 6.3.4.21). Genes: G7043_21040 (A0A7C9VPU0)
  5-phospho-alpha-D-ribose 1-diphosphate + nicotinate + ATP + H2O = nicotinate beta-D-ribonucleotide + ADP + phosphate + diphosphate [RHEA:36163]

Sub-pathway: quinolinate from L-kynurenine
Step 2 of 3: kynureninase (EC 3.7.1.3). Genes: kynU (G7043_11775, A0A7C9RNS3)
  3-hydroxy-L-kynurenine + H2O = 3-hydroxyanthranilate + L-alanine + H(+) [RHEA:25143]
  L-kynurenine + H2O = anthranilate + L-alanine + H(+) [RHEA:16813]

Sub-pathway: nicotinate D-ribonucleotide from quinolinate
Step 1 of 1: nicotinate-nucleotide diphosphorylase (carboxylating) (EC 2.4.2.19). Genes: G7043_00555 (A0A7C9VK42)
  nicotinate beta-D-ribonucleotide + CO2 + diphosphate = quinolinate + 5-phospho-alpha-D-ribose 1-diphosphate + 2 H(+) [RHEA:12733]

Sub-pathway: deamido-NAD(+) from nicotinate D-ribonucleotide
Step 1 of 1: nicotinate-nucleotide adenylyltransferase (EC 2.7.7.18). Genes: nadD (G7043_19035, A0A7C9RRC4)
  nicotinate beta-D-ribonucleotide + ATP + H(+) = deamido-NAD(+) + diphosphate [RHEA:22860]

Sub-pathway: NAD(+) from deamido-NAD(+) (L-Gln route)
Step 1 of 1: NAD(+) synthase (glutamine-hydrolyzing) (EC 6.3.5.1). Genes: nadE (G7043_45220, A0A7C9VYA7)
  deamido-NAD(+) + L-glutamine + ATP + H2O = L-glutamate + AMP + diphosphate + NAD(+) + H(+) [RHEA:24384]

Not placed at a step:
Other members. Genes: nadA (G7043_00565, A0A7C9VMK7)
